Pyrimidine biosynthesis in Ahniella affigens D13

Genome GCF_003015185.1 (Gammaproteobacteria); 10 of 10 orthologous groups present.

- PyrB, Asparta (COG0540; Hte carbamoyltransferase, catalytic subunit): C7S18_RS21960 (WP_106893590.1, 315 aa)
- PyrC, Dihydroorotase (COG0418; EC 3.5.2.3): C7S18_RS06845 (WP_276309427.1, 351 aa)
  (S)-dihydroorotate + H2O = N-carbamoyl-L-aspartate + H(+)
- AllB, Dihydroorotase (COG0044; EC 3.5.2.3): C7S18_RS02030 (WP_170113056.1, 391 aa), C7S18_RS15210 (WP_106892371.1, 469 aa)
  (S)-dihydroorotate + H2O = N-carbamoyl-L-aspartate + H(+)
- PyrD, Dihydroorotate dehydrogenase (COG0167; EC 1.3.5.2): C7S18_RS03385 (WP_106890216.1, 421 aa), C7S18_RS06540 (WP_106890801.1, 343 aa)
  (S)-dihydroorotate + a quinone = orotate + a quinol
- PyrE, Orotate phosphoribosyltransferase (COG0461; EC 2.4.2.10): C7S18_RS00760 (WP_106889747.1, 217 aa)
  orotidine 5'-phosphate + diphosphate = orotate + 5-phospho-alpha-D-ribose 1-diphosphate
- PyrF, Orotidine-5'-phosphate decarboxylase (COG0284; EC 4.1.1.23): C7S18_RS19140 (WP_106893071.1, 238 aa)
  orotidine 5'-phosphate + H(+) = UMP + CO2
- Adk, Adenylate kinase (COG0563; EC 2.7.4.3): C7S18_RS00405 (WP_106889677.1, 189 aa)
  AMP + ATP = 2 ADP
- PyrH, Uridylate kinase (COG0528; EC 2.7.4.22): C7S18_RS16395 (WP_106892586.1, 242 aa)
  UMP + ATP = UDP + ADP
- Ndk, Nucleoside diphosphate kinase (COG0105; EC 2.7.4.6): C7S18_RS13685 (WP_106892098.1, 141 aa)
  (1) a ribonucleoside 5'-diphosphate + ATP = a ribonucleoside 5'-triphosphate + ADP. (2) a 2'-deoxyribonucleoside 5'-diphosphate + ATP = a 2'-deoxyribonucleoside 5'-triphosphate + ADP
- PyrG, CTP synthase (UTP-ammonia lyase) (COG0504; EC 6.3.4.2): C7S18_RS10035 (WP_106891434.1, 550 aa)
  UTP + L-glutamine + ATP + H2O = CTP + L-glutamate + ADP + phosphate + 2 H(+)
